# Cellular respiration > oxidative phosphorylation > NADH dehydrogenase complex > non-core modules > alpha subcomplex > component NDUFA3

Organism: Sorghum bicolor
Source: MapMan bin assignment (PLAZA 5.0)

Genes assigned to this bin (2):
- LOC8061084 (uncharacterized LOC8061084)
- LOC8069766 (uncharacterized LOC8069766)

Identifier: 2.4.1.4.1.3
Parent bin: Cellular respiration > oxidative phosphorylation > NADH dehydrogenase complex > non-core modules > alpha subcomplex
